Organism: Erwiniaceae bacterium PD-1, genome GCA_013285385.1 (Gammaproteobacteria); 19 of 21 orthologous groups of one pathway present.

- RpsA, Ribosomal protein S1 (COG0539): PMPD1_1656 (QKJ86607.1, 557 aa)
- RpsB, Ribosomal protein S2 (COG0052): PMPD1_0945 (QKJ85914.1, 241 aa)
- RpsC, Ribosomal protein S3 (COG0092): PMPD1_0390 (QKJ85370.1, 233 aa)
- RpsD, Ribosomal protein S4 or related protein (COG0522): PMPD1_0407 (QKJ85387.1, 206 aa)
- RpsE, Ribosomal protein S5 (COG0098): PMPD1_0401 (QKJ85381.1, 166 aa)
- RpsG, Ribosomal protein S7 (COG0049): PMPD1_0377 (QKJ85357.1, 156 aa)
- RpsH, Ribosomal protein S8 (COG0096): PMPD1_0398 (QKJ85378.1, 130 aa)
- RpsI, Ribosomal protein S9 (COG0103): PMPD1_0471 (QKJ85448.1, 130 aa)
- RpsJ, Ribosomal protein S10 (COG0051): PMPD1_0383 (QKJ85363.1, 103 aa)
- RpsK, Ribosomal protein S11 (COG0100): PMPD1_0406 (QKJ85386.1, 129 aa)
- RpsL, Ribosomal protein S12 (COG0048): PMPD1_0376 (QKJ85356.1, 124 aa)
- RpsM, Ribosomal protein S13 (COG0099): PMPD1_0405 (QKJ85385.1, 118 aa)
- RpsN, Ribosomal protein S14 (COG0199): PMPD1_0397 (QKJ85377.1, 101 aa)
- RpsP, Ribosomal protein S16 (COG0228): PMPD1_3427 (QKJ88345.1, 82 aa)
- RpsQ, Ribosomal protein S17 (COG0186): PMPD1_0393 (QKJ85373.1, 84 aa)
- RpsR, Ribosomal protein S18 (COG0238): PMPD1_3899 (QKJ88809.1, 75 aa)
- RpsS, Ribosomal protein S19 (COG0185): PMPD1_0388 (QKJ85368.1, 92 aa)
- RpsT, Ribosomal protein S20 (COG0268): PMPD1_0805 (QKJ85777.1, 87 aa)
- RpsU, Ribosomal protein S21 (COG0828): PMPD1_3818 (QKJ88729.1, 71 aa)
Not found in this genome: RpsF (COG0360), RpsO (COG0184)

Pathway or system: Ribosome 30S subunit.
